D-ribose degradation in Bifidobacterium cebidarum

Class: Carbohydrate metabolism. Proteins placed by automatic annotation (unreviewed entries).

Sub-pathway: D-ribose 5-phosphate from beta-D-ribopyranose
Step 2 of 2: ribokinase (EC 2.7.1.15). Genes: rbsK (F7D08_1350, A0A6I1G940), rbsK (F7D08_0066, A0A6I1GHF8), rbsK (F7D08_0077, A0A6I1GI60)
  D-ribose + ATP = D-ribose 5-phosphate + ADP + H(+) [RHEA:13697]
